MapMan bin: Cellular respiration > oxidative phosphorylation > cytochrome c oxidase complex > core components > component COX3
Species: Hordeum vulgare
Database: MapMan bin assignment (PLAZA 5.0)
Identifier: 2.4.5.1.3
Parent bin: Cellular respiration > oxidative phosphorylation > cytochrome c oxidase complex > core components

Genes assigned to this bin (2):
- Horvu_MOREX_4H01G159400
- Horvu_MOREX_3H01G261100
